Phenylalanine metabolism in Pediculus humanus subsp. corporis
Subsystem of Path2Models BMID000000141466, a genome-scale metabolic model of Pediculus humanus subsp. corporis. It holds 10 reactions and 12 genes.
The model assigns no subsystems; reactions are grouped by the KEGG pathway of their KEGG reaction, so a group may be only a fragment of its pathway. Arrows are two-way because the pipeline did not curate directions.

1. L-phenylalanine carboxy-lyase (phenylethylamine-forming) (MNXR4257_i), EC 4.1.1.28, 4.1.1.53
   H(+) + L-phenylalanine <=> CO(2) + phenylethylamine  (intracellular)
   Genes: Phum_PHUM248840 or Phum_PHUM258570
   KEGG R00699

2. Phenylpyruvate:oxygen oxidoreductase (hydroxylating,decarboxylating) (MNXR4405_i), EC 1.13.11.27
   CO(2) + (2-hydroxyphenyl)acetate <=> keto-phenylpyruvate + dioxygen  (intracellular)
   Genes: Phum_PHUM138600
   KEGG R01372

3. L-Phenylalanine:oxygen 2-oxidoreductase (decarboxylating) (MNXR59176_i), EC 1.11.1.21, 1.11.1.7
   dioxygen + L-phenylalanine <=> CO(2) + 2-phenylacetamide  (intracellular)
   Genes: Phum_PHUM137490 or Phum_PHUM316680
   KEGG R00698

4. L-Phenylalanine,tetrahydrobiopterin:oxygen oxidoreductase (4-hydroxylating) (MNXR4243_i), EC 1.14.16.1
   5,6,7,8-tetrahydrobiopterin + dioxygen + L-phenylalanine <=> H2O + D-erythro-7,8-dihydrobiopterin + L-tyrosine zwitterion  (intracellular)
   Genes: Phum_PHUM426310
   KEGG R01795

5. L-Phenylalanine:oxygen oxidoreductase (deaminating) (MNXR10200_i), EC 1.4.3.2
   H2O + dioxygen + L-phenylalanine <=> NH4(+) + keto-phenylpyruvate + hydrogen peroxide  (intracellular)
   Genes: Phum_PHUM233500 or Phum_PHUM395940 or Phum_PHUM509510
   KEGG R00689

6. L-phenylalanine:NAD+ oxidoreductase (deaminating) (MNXR7121_i), EC 1.4.1.20, 1.4.1.9
   H2O + NAD(+) + L-phenylalanine <=> H(+) + NADH(2-) + NH4(+) + keto-phenylpyruvate  (intracellular)
   Genes: Phum_PHUM233500 or Phum_PHUM395940 or Phum_PHUM509510
   KEGG R00688

7. (S)-3-hydroxyacyl-CoA:NAD+ oxidoreductase (MNXR60328_i), EC 1.1.1.157, 1.1.1.35
   H(+) + NADH(2-) + 3-oxoadipyl-CoA(5-) <=> 3-hydroxyadipyl-CoA + NAD(+)  (intracellular)
   Genes: Phum_PHUM268940
   KEGG R06941

8. (3S)-3-hydroxyacyl-CoA hydro-lyase (MNXR60329_i), EC 4.2.1.17
   H2O + 2,3-didehydroadipoyl-CoA <=> 3-hydroxyadipyl-CoA  (intracellular)
   Genes: Phum_PHUM238600 or Phum_PHUM328140
   KEGG R06942

9. L-Phenylalanine:2-oxoglutarate aminotransferase (MNXR32168_i), EC 2.6.1.1, 2.6.1.24, 2.6.1.42, 2.6.1.5, 2.6.1.57, 2.6.1.58, 2.6.1.60, 2.6.1.7, 2.6.1.9
   2-oxoglutarate + L-phenylalanine <=> keto-phenylpyruvate + L-glutamate  (intracellular)
   Genes: Phum_PHUM509510 or Phum_PHUM233500 or Phum_PHUM395940
   KEGG R00694

10. L-phenylalanine:pyruvate aminotransferase (MNXR8072_i), EC 2.6.1.58
   pyruvate + L-phenylalanine <=> keto-phenylpyruvate + L-alanine zwitterion  (intracellular)
   Genes: Phum_PHUM233500 or Phum_PHUM395940 or Phum_PHUM509510
   KEGG R00692

Genes: Phum_PHUM248840, Phum_PHUM258570, Phum_PHUM138600, Phum_PHUM509510, Phum_PHUM233500, Phum_PHUM395940, Phum_PHUM137490, Phum_PHUM316680, Phum_PHUM426310, Phum_PHUM238600, Phum_PHUM328140, Phum_PHUM268940